A KEGG organism pathway
Organism: Brevundimonas naejangsanensis (Prokaryotes > Bacteria > Alphaproteobacteria > Brevundimonas)
The steps and any description are KEGG's general ones. This genome's genes are matched to them by orthology.

Interactions and regulation (reference wiring, genes placed by orthology):
  DA69_05105 [iscS] activates sseA.
  DA69_05105 [iscS] activates DA69_05925 [tusA].
  DA69_05105 [iscS] activates DA69_12980 [moeB].

Genes:
  DA69_05105: aminotransferase [K04487; EC 2.8.1.7]
  sseA (DA69_05385): 3-mercaptopyruvate sulfurtransferase [K01011; EC 2.8.1.1, 2.8.1.2]
  DA69_05925: SirA family protein [K04085; EC 2.8.1.-]
  DA69_08285: tRNA 2-thiouridine(34) synthase MnmA [K00566; EC 2.8.1.13]
  DA69_12980: molybdopterin biosynthesis protein MoeB [K21029; EC 2.7.7.80]
  DA69_06590: thiamine biosynthesis protein ThiS [K03154]

Name of this pathway: Sulfur relay system - Brevundimonas naejangsanensis
KEGG pathway bne04122
Class: Genetic Information Processing > Folding, sorting and degradation

Ubiquitin and ubiquitin-like proteins (Ubls) are signalling messengers that control many cellular functions, such as cell proliferation, apoptosis, and DNA repair. It is suggested that Ub-protein modification evolved from prokaryotic sulfurtransfer systems. Molybdenum cofactor (Moco) and thiamin are sulfur-containing cofactors whose biosynthesis includes a key sulfur transfer step that uses unique sulfur carrier proteins, MoaD and ThiS. Ubiquitin, MoaD, and ThiS are all structurally related proteins whose C-termini are activated through adenylation by homologous E1-like enzymes. s2T biosynthesis may share similar chemistry with Moco and thiamin synthesis. In Saccharomyces cerevisiae, Urm1 and Uba4 function as part of a ubl protein conjugation system, though they have sequence homology to bacterial sulfur-transfer enzymes and the ability to function in sulfur transfer.
